Organism: Alistipes indistinctus YIT 12060
Category: Metabolite Pathway / Metabolic
Propagated by homology from SMP0000785

Description:
Biotin (vitamin H or vitamin B7) is the essential cofactor of biotin-dependent carboxylases, such as pyruvate carboxylase and acetyl-CoA carboxylase. In E. coli and many organisms, pimelate thioester is derived from malonyl-ACP. The pathway starts with a malonyl-[acp] interacting with S-adenosylmethionine through a biotin synthesis protein BioC resulting in an S-adenosylhomocysteine and a malonyl-[acp] methyl ester. The latter compound is then involved in the synthesis of a 3-ketoglutaryl-[acp] methyl ester through a 3-oxoacyl-[acyl-carrier-protein] synthase. The compound 3-ketoglutaryl-[acp] methyl ester is reduced by a NADPH-mediated 3-oxoacyl-[acyl-carrier-protein] reductase resulting in a 3R-hydroxyglutaryl-[acp] methyl ester. It is then dehydrated through a (3R)-hydroxymyristoyl-[acp] dehydratase producing an enoylglutaryl-[acp] methyl ester. enoylglutaryl-[acp] methyl ester is then reduced through an NADPH mediated enoyl-acp-reductase [NADH] resulting in a glutaryl-[acp] methyl ester. Continuing, glutaryl-[acp] methyl ester interacts with a malonyl-[acp] through a 3-oxoacyl-[acp] synthase 2 resulting in a 3-ketopimeloyl [acp] methyl ester then is further reduced through an NADPH 3-oxoacyl [acp] reductase producing a 3-hydroxypimeloyl-[acp] methyl ester and then dehydrated by (3R)-hydroxymyristoyl-[acp] dehydratase to produce an enoylpimeloyl-[acp] methyl ester. The product is then reduced by an NADPH-dependent enoyl-[acp]reductase resulting in a pimeloyl-[acp] methyl ester. Reacting with water through a carboxylesterase, pimeloyl-[acp] methyl ester is converted into a pimeloyl-[acp] and a methanol. The pimeloyl-acp reacts with L-alanine through an 8-amino-7-oxononanoate synthase resulting in 8-amino-7-oxononanoate which in turn reacts with S-adenosylmethionine through a 7,8-diaminonanoate transaminase resulting in an S-adenosyl-4-methylthio-2-oxobutanoate and 7,8-diaminononanoate. The latter compound is then dephosphorylated through a dethiobiotin synthetase resulting in a dethiobiotin. This compound interacts with a sulfurated[sulfur carrier), a hydrogen ion, and an S-adenosylmethionine through a biotin synthase to produce biotin and releasing L-methionine and a 5-deoxyadenosine. Finally, biotin is then metabolized by a bifunctional protein resulting in pyrophosphate and biotinyl-5-AMP which in turn reacts with the same protein (bifunctional protein birA resulting in a biotin carboxyl carrying protein. This product then enters fatty acid biosynthesis.

Reactions among these elements:
1. 3-Ketopimeloyl-[acp] methyl ester + NADPH + Hydrogen Ion => NADP + 3-Hydroxypimeloyl-[acp] methyl ester ; catalyst: 3-oxoacyl-[acyl-carrier-protein] reductase
2. 3-Ketoglutaryl-[acp] methyl ester  + NADPH + Hydrogen Ion => NADP + a 3R-hydroxyglutaryl-[acp] methyl ester; catalyst: 3-oxoacyl-[acyl-carrier-protein] reductase
3. a pimeloyl-[acp] + L-Alanine => Carbon dioxide + a holo-[acyl-carrier protein] + 8-amino-7-oxononanoic acid; catalyst: 8-amino-7-oxononanoate synthase
4. Dethiobiotin + 2 S-Adenosylmethionine + 2 Hydrogen Ion + a sulfurated [sulfur carrier] => Biotin + 2 L-Methionine + 2 5'-Deoxyadenosine; catalyst: biotin synthase

Proteins:
Methyltransferase; 3-oxoacyl-[acyl-carrier-protein] reductase; Enoyl-[acyl-carrier-protein] reductase [NADH]; 3-oxoacyl-[acyl-carrier-protein] synthase 2; 8-amino-7-oxononanoate synthase; Aspartate aminotransferase; ATP-dependent dethiobiotin synthetase BioD; Biotin synthase

Genes in the diagram:
HMPREF9450_00042, HMPREF9450_01886, fabZ, HMPREF9450_00344

Compounds and other labels in the diagram:
3-Hydroxypimeloyl-[acp] methyl ester ; 3-Ketoglutaryl-[acp] methyl ester ; 3-Ketopimeloyl-[acp] methyl ester; 5'-Deoxyadenosine; 7,8-Diaminononanoate; 8-amino-7-oxononanoic acid; a 3R-hydroxyglutaryl-[acp] methyl ester; Adenosine diphosphate; Adenosine monophosphate; Adenosine triphosphate; a holo-[acyl-carrier protein]; a malonyl-[acp]; a malonyl-[acp] methyl ester; an enoylpimeloyl-[acp] methyl ester; a pimeloyl-[acp]; a pimeloyl-[acp] methyl ester; Apo-[carboxylase]; a sulfurated [sulfur carrier]; Biotin; Biotin-Carboxyl Carrying Protein; Biotinyl-5'-AMP; Carbon dioxide; Dethiobiotin; diphosphate; Enoylglutaryl-[acp] methyl ester ; Fatty acid; Glutaryl-[acp] methyl ester ; Hydrogen Ion; L-Alanine; L-Methionine; Methanol; NADP; NADPH; Phosphate; Protein; S-Adenosyl-4-methylthio-2-oxobutanoate; S-Adenosylhomocysteine; S-Adenosylmethionine; Water

Pathway: Biotin Metabolism (SMP0643958)